Protein lipoylation via endogenous pathway in Corynebacterium sanguinis

Class: Protein modification. Proteins placed by automatic annotation (unreviewed entries).

Sub-pathway: protein N(6)-(lipoyl)lysine from octanoyl-[acyl-carrier-protein]
Step 1 of 2: lipoyl(octanoyl) transferase (EC 2.3.1.181). Genes: lipB (H0H28_05925, A0A6C1U161)
  octanoyl-[ACP] + L-lysyl-[protein] = N(6)-octanoyl-L-lysyl-[protein] + holo-[ACP] + H(+) [RHEA:17665]
Step 2 of 2: lipoyl synthase (EC 2.8.1.8). Genes: lipA (H0H28_05920, A0A6C1TZN3)
  [[Fe-S] cluster scaffold protein carrying a second [4Fe-4S](2+) cluster] + N(6)-octanoyl-L-lysyl-[protein] + 2 oxidized [2Fe-2S]-[ferredoxin] + 2 S-adenosyl-L-methionine + 4 H(+) = [[Fe-S] cluster scaffold protein] + N(6)-[(R)-dihydrolipoyl]-L-lysyl-[protein] + 4 Fe(3+) + 2 hydrogen sulfide + 2 5'-deoxyadenosine + 2 L-methionine + 2 reduced [2Fe-2S]-[ferredoxin] [RHEA:16585]
